# telangiectasis

Organism: Mus musculus
Source: Rat Genome Database disease ontology annotations
Evidence codes: ISO sequence orthology

Permanent dilation of preexisting blood vessels (CAPILLARIES; ARTERIOLES; VENULES) creating small focal red lesions, most commonly in the skin or mucous membranes. It is characterized by the prominence of skin blood vessels, such as vascular spiders.

Genes annotated directly (9):
- Acvrl1 (activin A receptor, type II-like 1): ISO from ClinVar PMID:12700602
- Atm (ataxia telangiectasia mutated): ISO from ClinVar PMID:10330348
- Eng (endoglin): ISO from ClinVar PMID:15879500
- Ext1 (exostosin glycosyltransferase 1): ISO from ClinVar PMID:10713884
- Fas (Fas cell surface death receptor): ISO from ClinVar PMID:25741868
- Fermt1 (fermitin family member 1): ISO PMID:12668616
- Hrh1 (histamine receptor H1): ISO from CTD PMID:32061592
- Lama2 (laminin, alpha 2): ISO from ClinVar PMID:16199547
- Nos3 (nitric oxide synthase 3, endothelial cell): susceptibility, ISO PMID:18027873

Further genes annotated to more specific terms (127):
4930550C14Rik, Abcc8, Ahr, Ahsp, Apln, Atr, Axin2, Bak1, Bap1, Bax, Bik, Bmp7, Bmpr1a, Bmpr1b, Bmpr2, Braf, C1qtnf7, Cav1, Cdh2, Cdk1, Cenpc1, Ciao3, Commd8, Cp, Crb1,
Creb1, Ctc1, Ctnna1, Ctnnd1, Ctss, Ddah1, Dhps, Dohh, Eif2ak4, Eif5a, Fbln2, Fbn1, Fgf10, Fhit, Foxf1, Fto, Gc, Gdf2, Gpx3, H19, Hbb-b1, Hdac4, Hesx1, Htr1b, Ifng,
Igf1, Igf1r, Il1rl1, Il2, Il33, Il6, Impa1, Itga5, Kcna5, Kcnh2, Kcnk3, Kcnn4, Kcnt1, Kdr, Kmt2a, Lbr, Lrrc8c, Map3k7, Mir140, Mir143, Mir17, Mir200a, Mir221, Mir675, Mre11a,
Msh6, Nnmt, Notch1, Notch2, Notch3, Park7, Pcna, Pdcd4, Pex1, Phf6, Phip, Pik3ca, Pik3r1, Pik3r5, Pnkp, Pot1a, Psen1, Ptgdr2, Ptger2, Ptgir, Ptgis, Ptprd, Rarb, Rcbtb1, Rho,
Rit1, Sbds, Selenop, Smad4, Smad9, Sms, Sod2, Sod3, Sox17, Sox18, Stn1, Tbx4, Tgfb1, Tgfbr1, Tmem63b, Tmem70, Tnf, Tnfrsf12a, Topbp1, Tpx2, Trpc4, Twist1, Tyr, Vars2, Vcam1,
Vegfa, Vim

Identifier: DOID:1272
Synonyms: spider vein; spider veins; Telangiectases; telangiectasia; telangiectasias
Parent terms: is a peripheral vascular disease
Child terms with annotated genes: CREST syndrome (2); hypotrichosis-lymphedema-telangiectasia syndrome (1); hereditary hemorrhagic telangiectasia (9); ataxia telangiectasia (15); retinal telangiectasia (10); Pulmonary Arterial Hypertension, Hereditary Hemorrhagic Telangiectasia-Related (94); Megalencephaly-Capillary Malformation-Polymicrogyria Syndrome (3); Cutaneous Telangiectasia and Cancer Syndrome, Familial (1); Reynolds Syndrome (1); TIMES Syndrome (1)
